glutathione biosynthesis

Organism: Kalanchoe laxiflora
Source: KlaxifloraCyc enzyme list, placed on PMN pathways by enzyme name (computationally predicted pathway/genome database)

Reactions in order:
1. L-glutamate + L-cysteine + ATP => γ-L-glutamyl-L-cysteine + ADP + phosphate + H+ (EC 6.3.2.2; GLUTCYSLIG-RXN)
   no enzyme is linked to this step in the database
2. glycine + γ-L-glutamyl-L-cysteine + ATP => glutathione + ADP + phosphate + H+ (EC 6.3.2.3; GLUTATHIONE-SYN-RXN)
   enzyme: glutathione synthetase, encoded by Kalax.0319s0052, Kalax.0020s0166

Genes (2): Kalax.0319s0052, Kalax.0020s0166

Identifier: GLUTATHIONESYN-PWY
Pathway class: Reductant Biosynthesis
Part of: γ-glutamyl cycle
Evidence in the reference record: experimental

Summary (from the reference record of this pathway):
General background: The tripeptide thiol glutathione (GSH; L-γ-glutamyl-L-cysteinylglycine) is ubiquitous in the vast majority of organisms. It is considered the most abundant low-molecular weight plant thiol reaching concentrations up to 2-3 mM in the cytoplasm [PMID 11489184]. In plants glutathione is linked to many processes, particularly to such involved in protection against a variety of environmental stresses [PMID 1530873]. Glutathione is an antioxidant that counteracts reactive oxygen species thus reducing oxidative stress. It is recognized as a major player in detoxifying xenobiotics [PMID 16665956] by forming less reactive or storage conjugates catalyzed by GHS S-transferases [PMID 15012285]. Glutathione has also been reported to detoxify air pollutants such as ozone and sulfur dioxide [PMID 16668420]. GHS is discussed as important storage form of reduced sulfur regulating inter-organ sulfur allocation and its biosynthesis seems to be coupled with the sulfate assimilation pathway (see sulfate reduction II (assimilatory)) [PMID 12481075]. Moreover, glutathione appears to act as signaling compound and its homeostasis is crucial for various pathways involved in cellular defense and sulfur metabolism [PMID 11997376]. Another main function of glutathione is to dispose supra-optimal concentrations of heavy metals such as cadmium that might affect enzyme functions and metabolic networks in plants. As a precursor for phytochelatin, the principal metal-binding agent in plants, glutathione is considered a vital component for the detoxification of heavy metals [PMID 16594069] [PMID 11402187]. About the pathway: The biosynthesis of glutathione is universally catalyzed in all organisms by two enzymes, glutamate-cysteine ligase [PMID 7937837] [PMID 15180996] regarded as the rate-limiting step of the pathway [PMID 1112810] and glutathione synthetase [PMID 8612643] [PMID 8914526] [PMID 15302873]. Those two steps comprise the conversion of L- glutamate, L-cysteine, glycine and 2 ATP to glutathione. The regulation of the plant enzymes is unlike those reported from other eucaryotes. For the glutamate-cysteine ligase a conformational change has been observed as means to modify enzyme activities in response to redox conditions. That differs from mammalian enzymes that regulate activity through a regulatory subunit of the enzyme [PMID 15180996].
